Serine biosynthesis in Scandinavium goeteborgense CCUG 66741

Genome GCF_003935895.2 (Gammaproteobacteria); 4 of 4 orthologous groups present.

- SerA, Phosphoglycerate dehydrogenase (COG0111; EC 1.1.1.95): A8O29_RS04410 (WP_125352839.1, 410 aa), A8O29_RS06900 (WP_125352181.1, 378 aa), A8O29_RS14515 (WP_125353761.1, 312 aa)
  (2R)-3-phosphoglycerate + NAD(+) = 3-phosphooxypyruvate + NADH + H(+)
- SerC, Phosphoserine aminotransferase (COG1932; EC 2.6.1.52): A8O29_RS15010 (WP_133460126.1, 362 aa)
  (1) O-phospho-L-serine + 2-oxoglutarate = 3-phosphooxypyruvate + L-glutamate. (2) 4-(phosphooxy)-L-threonine + 2-oxoglutarate = (R)-3-hydroxy-2-oxo-4-phosphooxybutanoate + L-glutamate
- SerB, Phosphoserine phosphatase (COG0560; EC 3.1.3.3): A8O29_RS06040 (WP_125355256.1, 211 aa), A8O29_RS16870 (WP_125355241.1, 331 aa), A8O29_RS19610 (WP_125354029.1, 323 aa)
  (1) O-phospho-L-serine + H2O = L-serine + phosphate. (2) O-phospho-D-serine + H2O = D-serine + phosphate
- GlyA, Glycine/serine hydroxymethyltransferase (COG0112; EC 2.1.2.1): A8O29_RS06085 (WP_125355250.1, 417 aa)
  (6R)-5,10-methylene-5,6,7,8-tetrahydrofolate + glycine + H2O = (6S)-5,6,7,8-tetrahydrofolate + L-serine
